Galactose metabolism in Propionibacterium cyclohexanicum

Class: Carbohydrate metabolism. Proteins placed by automatic annotation (unreviewed entries).

Member: UDP-glucose 4-epimerase (EC 5.1.3.2). Genes: SAMN05443377_11851 (A0A1H9T4J3)
  UDP-alpha-D-glucose = UDP-alpha-D-galactose [RHEA:22168]
